Hexose metabolism in Sphingomonas leidyi

Class: Carbohydrate metabolism. Proteins placed by automatic annotation (unreviewed entries).

Member: aldose 1-epimerase (EC 5.1.3.3). Genes: FHR20_003016 (A0A7X5V188)
  alpha-D-glucose = beta-D-glucose [RHEA:10264]
